AMP biosynthesis via de novo pathway in Roseburia porci

Class: Purine metabolism. Proteins placed by automatic annotation (unreviewed entries).

Sub-pathway: AMP from IMP
Step 1 of 2: adenylosuccinate synthase (EC 6.3.4.4). Genes: purA (FYJ75_00815, A0A6L5YMB5)
  IMP + L-aspartate + GTP = N(6)-(1,2-dicarboxyethyl)-AMP + GDP + phosphate + 2 H(+) [RHEA:15753]
Step 2 of 2: adenylosuccinate lyase (EC 4.3.2.2). Genes: FYJ75_00045 (A0A6L5YLS3)
  (2S)-2-[5-amino-1-(5-phospho-beta-D-ribosyl)imidazole-4-carboxamido]succinate = 5-amino-1-(5-phospho-beta-D-ribosyl)imidazole-4-carboxamide + fumarate [RHEA:23920]
  N(6)-(1,2-dicarboxyethyl)-AMP = fumarate + AMP [RHEA:16853]
